XMP biosynthesis via de novo pathway in Agromyces binzhouensis

Class: Purine metabolism. Proteins placed by automatic annotation (unreviewed entries).

Sub-pathway: XMP from IMP
Step 1 of 1: IMP dehydrogenase (EC 1.1.1.205). Genes: guaB (ESO86_03895, A0A4Q2JP84)
  IMP + NAD(+) + H2O = XMP + NADH + H(+) [RHEA:11708]
